D-Amino acid metabolism - Minicystis rosea
KEGG pathway mrm00470
Organism: Minicystis rosea (Prokaryotes > Bacteria > Myxococcota > Minicystis)
Genes are placed on KEGG's reference pathway by orthology. The organism may not use every step.
Class: Metabolism > Metabolism of other amino acids

Reactions
  L-Alanine <=> D-Alanine (R00401, EC 5.1.1.1). Catalysed by alanine racemase: A7982_08399.
  D-Alanine => D-Alanyl-D-alanine. ATP + 2 D-Alanine <=> ADP + Orthophosphate + D-Alanyl-D-alanine (R01150, EC 6.3.2.4). Catalysed by D-alanine-D-alanine ligase: A7982_05342, A7982_03732, A7982_12663, A7982_09691.
  D-Glutamine => D-Glutamate. D-Glutamine + H2O <=> D-Glutamate + Ammonia (R01579, EC 3.5.1.2). Catalysed by phosphoribosylformylglycinamidine synthase subunit PurQ / glutaminase: A7982_08322.
  D-Glutamate => UDP-N-acetylmuramoyl-L-alanyl-D-glutamate. ATP + UDP-N-acetylmuramoyl-L-alanine + D-Glutamate <=> ADP + Orthophosphate + UDP-N-acetylmuramoyl-L-alanyl-D-glutamate (R02783, EC 6.3.2.9). Catalysed by UDP-N-acetylmuramoylalanine--D-glutamate ligase: A7982_00368.
  L-Glutamate <=> D-Glutamate (R00260, EC 5.1.1.3). Catalysed by glutamate racemase: A7982_06650.
  D-Cysteine => Pyruvate. D-Cysteine + H2O <=> Hydrogen sulfide + Ammonia + Pyruvate (R01874, EC 4.4.1.15). Catalysed by D-cysteine desulfhydrase: A7982_05544, A7982_05697, A7982_01510, A7982_10568.
  LL-2,6-Diaminoheptanedioate <=> meso-2,6-Diaminoheptanedioate (R02735, EC 5.1.1.7). Catalysed by diaminopimelate epimerase: A7982_09231.
  meso-2,6-Diaminoheptanedioate => L-Lysine. meso-2,6-Diaminoheptanedioate <=> L-Lysine + CO2 (R00451, EC 4.1.1.20). Catalysed by diaminopimelate decarboxylase: A7982_13543, A7982_08046, A7982_07107.
  D-Lysine <=> (2R,5S)-2,5-Diaminohexanoate (R02852, EC 5.4.3.3). Catalysed by beta-lysine 5,6-aminomutase alpha subunit: A7982_03845; beta-lysine 5,6-aminomutase beta subunit: A7982_03847.
